7-cyano-7-deazaguanine biosynthesis in Desulforamulus hydrothermalis Lam5 = DSM 18033

Class: Purine metabolism. Proteins placed by automatic annotation (unreviewed entries).

Member: 6-carboxytetrahydropterin synthase (EC 4.1.2.50). Genes: ygcM (DESHY_110065, K8EEA0)
  7,8-dihydroneopterin 3'-triphosphate + H2O = 6-carboxy-5,6,7,8-tetrahydropterin + triphosphate + acetaldehyde + 2 H(+) [RHEA:27966]
Member: 7-carboxy-7-deazaguanine synthase (EC 4.3.99.3). Genes: queE (DESHY_110062, K8E6L1)
  6-carboxy-5,6,7,8-tetrahydropterin + H(+) = 7-carboxy-7-carbaguanine + NH4(+) [RHEA:27974]
